Pyruvate fermentation to lactate in Azospirillum lipoferum

Class: Fermentation. Proteins placed by automatic annotation (unreviewed entries).

Sub-pathway: (S)-lactate from pyruvate
Step 1 of 1: L-lactate dehydrogenase (EC 1.1.1.27). Genes: ldh (FZ942_29345, A0A5A9GDZ6)
  (S)-lactate + NAD(+) = pyruvate + NADH + H(+) [RHEA:23444]
